One subsystem of Path2Models BMID000000140991, a genome-scale metabolic model of Schistosoma mansoni: 21 reactions and 5 genes.
The model assigns no subsystems; reactions are grouped by the KEGG pathway of their KEGG reaction, so a group may be only a fragment of its pathway. Arrows are two-way because the pipeline did not curate directions.

- H(+) + bromide + S-(Formylmethyl)glutathione ⇌ glutathione + 2-Bromoacetaldehyde in the intracellular. 2-bromoacetaldehyde:glutathione S-(formylmethyl)transferase (EC 2.5.1.18), encoded by Smp_024010 or Smp_055210 or Smp_102070. KEGG R07116.
- 2 H(+) + 2 bromide + Glutathione episulfonium ion ⇌ H(+) + glutathione + 1,2-dibromoethane in the intracellular. 1,2-dibromoethane:glutathione ethylenetransferase (episulfonium-forming) (EC 2.5.1.18), encoded by Smp_024010 or Smp_055210 or Smp_102070. KEGG R07113.
- H(+) + Cl(-) + DCVG ⇌ trichloroethene + glutathione in the intracellular. trichloroethene:glutathione S-(1,2-dichlorovinyl)transferase (EC 2.5.1.18), encoded by Smp_024010 or Smp_055210 or Smp_102070. KEGG R07100.
- Bromobenzene-2,3-oxide + glutathione ⇌ 2,3-Dihydro-2-S-glutathionyl-3-hydroxy bromobenzene in the intracellular. 2,3-dihydro-2-S-glutathionyl-3-hydroxy bromobenzene glutathione-lyase (epoxide-forming) (EC 2.5.1.18), encoded by Smp_024010 or Smp_055210 or Smp_102070. KEGG R07070.
- H(+) + Cl(-) + 2-(S-Glutathionyl)acetyl chloride ⇌ glutathione + 1,1-Dichloroethylene epoxide in the intracellular. 1,1-dichloroethylene-epoxide:glutathione S-(chloroepoxyethyl)transferase [2-(S-glutathionyl)acetyl-chloride-forming] (EC 2.5.1.18), encoded by Smp_024010 or Smp_055210 or Smp_102070. KEGG R07092.
- 2,2-Dichloroacetaldehyde + glutathione ⇌ S-(2,2-Dichloro-1-hydroxy)ethyl glutathione in the intracellular. S-(2,2-dichloro-1-hydroxy)ethyl-glutathione 2,2-dichloroacetaldehyde-lyase (glutathione-forming) (EC 2.5.1.18), encoded by Smp_024010 or Smp_055210 or Smp_102070. KEGG R07091.
- H(+) + Cl(-) + S-(2-Chloroacetyl)glutathione ⇌ Chloroacetyl chloride + glutathione in the intracellular. chloroacetyl-chloride:glutathione S-chloroacetyltransferase (EC 2.5.1.18), encoded by Smp_024010 or Smp_055210 or Smp_102070. KEGG R07093.
- H(+) + Cl(-) + 2-(S-Glutathionyl)acetyl glutathione ⇌ glutathione + 2-(S-Glutathionyl)acetyl chloride in the intracellular. 2-(S-glutathionyl)acetyl-chloride:glutathione 2-(S-glutathionyl)acetyltransferase (EC 2.5.1.18), encoded by Smp_024010 or Smp_055210 or Smp_102070. KEGG R07094.
- Bromobenzene-3,4-oxide + glutathione ⇌ 3,4-Dihydro-3-hydroxy-4-S-glutathionyl bromobenzene in the intracellular. 3,4-dihydro-3-hydroxy-4-S-glutathionyl bromobenzene glutathione-lyase (epoxide-forming) (EC 2.5.1.18), encoded by Smp_024010 or Smp_055210 or Smp_102070. KEGG R07069.
- 1-Nitronaphthalene-7,8-oxide + glutathione ⇌ 1-Nitro-7-glutathionyl-8-hydroxy-7,8-dihydronaphthalene in the intracellular. 1-nitro-7-glutathionyl-8-hydroxy-7,8-dihydronaphthalene glutathione-lyase (epoxide-forming) (EC 2.5.1.18), encoded by Smp_024010 or Smp_055210 or Smp_102070. KEGG R07024.
- 1-Nitronaphthalene-7,8-oxide + glutathione ⇌ 1-Nitro-7-hydroxy-8-glutathionyl-7,8-dihydronaphthalene in the intracellular. 1-nitro-7-hydroxy-8-glutathionyl-7,8-dihydronaphthalene glutathione-lyase (epoxide-forming) (EC 2.5.1.18), encoded by Smp_024010 or Smp_055210 or Smp_102070. KEGG R07023.
- 1-Nitronaphthalene-5,6-oxide + glutathione ⇌ 1-Nitro-5-hydroxy-6-glutathionyl-5,6-dihydronaphthalene in the intracellular. 1-nitro-5-hydroxy-6-glutathionyl-5,6-dihydronaphthalene glutathione-lyase (epoxide-forming) (EC 2.5.1.18), encoded by Smp_024010 or Smp_055210 or Smp_102070. KEGG R07025.
- 1-Nitronaphthalene-5,6-oxide + glutathione ⇌ 1-Nitro-5-glutathionyl-6-hydroxy-5,6-dihydronaphthalene in the intracellular. 1-nitro-5-glutathionyl-6-hydroxy-5,6-dihydronaphthalene glutathione-lyase (epoxide-forming) (EC 2.5.1.18), encoded by Smp_024010 or Smp_055210 or Smp_102070. KEGG R07026.
- glutathione + aflatoxin B1 exo-8,9-epoxide ⇌ Aflatoxin B1exo-8,9-epoxide-GSH in the intracellular. glutathione-S-transferase (EC 2.5.1.18), encoded by Smp_024010 or Smp_055210 or Smp_102070. KEGG R09409.
- H2O + 7,8-Dihydro-7-hydroxy-8-S-glutathionyl-benzo[a]pyrene ⇌ Benzo[a]pyrene-7,8-diol + glutathione in the intracellular. 7,8-dihydro-7-hydroxy-8-S-glutathionyl-benzo[a]pyrene hydrolase (EC 2.5.1.18), encoded by Smp_024010 or Smp_055210 or Smp_102070. KEGG R07084.
- glutathione + Benzo[a]pyrene-4,5-oxide ⇌ 4,5-Dihydro-4-hydroxy-5-S-glutathionyl-benzo[a]pyrene in the intracellular. 4,5-dihydro-4-hydroxy-5-S-glutathionyl-benzo[a]pyrene glutathione-lyase (epoxide-forming) (EC 2.5.1.18), encoded by Smp_024010 or Smp_055210 or Smp_102070. KEGG R07083.
- (1S,2R)-Naphthalene 1,2-oxide + glutathione ⇌ (1S)-Hydroxy-(2S)-glutathionyl-1,2-dihydronaphthalene in the intracellular. (1S)-hydroxy-(2S)-glutathionyl-1,2-dihydronaphthalene glutathione-lyase (epoxide-forming) (EC 2.5.1.18), encoded by Smp_024010 or Smp_055210 or Smp_102070. KEGG R07004.
- (1S,2R)-Naphthalene 1,2-oxide + glutathione ⇌ (1R)-Glutathionyl-(2R)-hydroxy-1,2-dihydronaphthalene in the intracellular. (1R)-glutathionyl-(2R)-hydroxy-1,2-dihydronaphthalene glutathione-lyase (epoxide-forming) (EC 2.5.1.18), encoded by Smp_024010 or Smp_055210 or Smp_102070. KEGG R07003.
- (1R,2S)-naphthalene 1,2-oxide + glutathione ⇌ (1R)-Hydroxy-(2R)-glutathionyl-1,2-dihydronaphthalene in the intracellular. (1R)-hydroxy-(2R)-glutathionyl-1,2-dihydronaphthalene glutathione-lyase (epoxide-forming) (EC 2.5.1.18), encoded by Smp_024010 or Smp_055210 or Smp_102070. KEGG R07002.
- H2O + 2,2,2-trichloroethanol + NAD(+) ⇌ H(+) + NADH(2-) + chloral hydrate in the intracellular. trichloroethanol:NAD+ oxidoreductase (EC 1.1.1.1), encoded by Smp_044440. KEGG R07105.
- H(+) + 4-(N-nitrosomethylamino)-1-(3-pyridyl)butan-1-one + NADPH ⇌ 4-(Methylnitrosamino)-1-(3-pyridyl)-1-butanol + NADP(+) in the intracellular. carbonyl reductase (EC 1.1.1.146, 1.1.1.184, 1.3.1.20), encoded by Smp_033540. KEGG R09420.

Genes: Smp_024010, Smp_055210, Smp_102070, Smp_044440, Smp_033540

Subsystem: Metabolism of xenobiotics by cytochrome P450